A KEGG organism pathway
Organism: Candidatus Nanopelagicus hibericus (Prokaryotes > Bacteria > Actinomycetota > Nanopelagicus)
Genes are placed on KEGG's reference pathway by orthology. The organism may not use every step.

Reaction sequence 1:
1) Oxaloacetate + Acetyl-CoA <=> Citrate. Citrate + CoA <=> Acetyl-CoA + H2O + Oxaloacetate (R00351, EC 2.3.3.1). Catalysed by citrate synthase: B1s21160_05470.
2) Citrate <=> Isocitrate. Citrate <=> cis-Aconitate + H2O (R01325, EC 4.2.1.3). Catalysed by aconitate hydratase: B1s21160_02400. Then: Isocitrate <=> cis-Aconitate + H2O (R01900, EC 4.2.1.3). Catalysed by aconitate hydratase: B1s21160_02400. Alternatively: Citrate <=> Isocitrate (R01324, EC 4.2.1.3). Catalysed by aconitate hydratase: B1s21160_02400.
3) Isocitrate => 2-Oxoglutarate. Isocitrate + NADP+ <=> Oxalosuccinate + NADPH + H+ (R01899, EC 1.1.1.42). Catalysed by isocitrate dehydrogenase: B1s21160_00920. Then: Oxalosuccinate <=> 2-Oxoglutarate + CO2 (R00268, EC 1.1.1.42). Catalysed by isocitrate dehydrogenase: B1s21160_00920. Alternatively: Isocitrate + NADP+ <=> 2-Oxoglutarate + CO2 + NADPH + H+ (R00267, EC 1.1.1.42). Catalysed by isocitrate dehydrogenase: B1s21160_00920.

Reaction sequence 2:
1) Pyruvate + Thiamin diphosphate => 2-(alpha-Hydroxyethyl)thiamine diphosphate. Pyruvate + Thiamin diphosphate <=> 2-(alpha-Hydroxyethyl)thiamine diphosphate + CO2 (R00014, EC 1.2.4.1). Catalysed by pyruvate dehydrogenase E1 component: B1s21160_01340.
2) 2-(alpha-Hydroxyethyl)thiamine diphosphate + Enzyme N6-(lipoyl)lysine <=> [Dihydrolipoyllysine-residue acetyltransferase] S-acetyldihydrolipoyllysine + Thiamin diphosphate (R03270, EC 1.2.4.1). Catalysed by pyruvate dehydrogenase E1 component: B1s21160_01340.
3) [Dihydrolipoyllysine-residue acetyltransferase] S-acetyldihydrolipoyllysine <=> Acetyl-CoA + Enzyme N6-(dihydrolipoyl)lysine. Acetyl-CoA + Enzyme N6-(dihydrolipoyl)lysine <=> CoA + [Dihydrolipoyllysine-residue acetyltransferase] S-acetyldihydrolipoyllysine (R02569, EC 2.3.1.12). Catalysed by pyruvate dehydrogenase E2 component (dihydrolipoyllysine-residue acetyltransferase): B1s21160_02580.
- Alternative to steps 1-3: Pyruvate => Acetyl-CoA. Pyruvate + CoA + NAD+ <=> Acetyl-CoA + CO2 + NADH + H+ (R00209, EC 1.2.1.104). Catalysed by pyruvate dehydrogenase E1 component: B1s21160_01340; dihydrolipoyl dehydrogenase: B1s21160_02585; pyruvate dehydrogenase E2 component (dihydrolipoyllysine-residue acetyltransferase): B1s21160_02580.
4) Enzyme N6-(dihydrolipoyl)lysine <=> Enzyme N6-(lipoyl)lysine. Enzyme N6-(dihydrolipoyl)lysine + NAD+ <=> Enzyme N6-(lipoyl)lysine + NADH + H+ (R07618, EC 1.8.1.4). Catalysed by dihydrolipoyl dehydrogenase: B1s21160_02585.

Reaction sequence 3:
1) Acetyl-CoA + Oxaloacetate <=> Citrate. Reaction R00351 (B1s21160_05470), as in step 1 of reaction sequence 1.
2) Citrate <=> Isocitrate. Reaction R01325 (B1s21160_02400), as in step 2 of reaction sequence 1. Then: Reaction R01900 (B1s21160_02400), as in step 2 of reaction sequence 1. Alternatively: Reaction R01324 (B1s21160_02400), as in step 2 of reaction sequence 1.
3) Isocitrate => 2-Oxoglutarate. Reaction R01899 (B1s21160_00920), as in step 3 of reaction sequence 1. Then: Reaction R00268 (B1s21160_00920), as in step 3 of reaction sequence 1. Alternatively: Reaction R00267 (B1s21160_00920), as in step 3 of reaction sequence 1.
4) 2-Oxoglutarate + Enzyme N6-(lipoyl)lysine => [Dihydrolipoyllysine-residue succinyltransferase] S-succinyldihydrolipoyllysine. 2-Oxoglutarate + Thiamin diphosphate <=> 3-Carboxy-1-hydroxypropyl-ThPP + CO2 (R00621, EC 1.2.4.2). Catalysed by multifunctional 2-oxoglutarate metabolism enzyme: kgd (B1s21160_05070). Then: 3-Carboxy-1-hydroxypropyl-ThPP + Enzyme N6-(lipoyl)lysine <=> [Dihydrolipoyllysine-residue succinyltransferase] S-succinyldihydrolipoyllysine + Thiamin diphosphate (R03316, EC 1.2.4.2). Catalysed by multifunctional 2-oxoglutarate metabolism enzyme: kgd. Alternatively: 2-Oxoglutarate + Enzyme N6-(lipoyl)lysine <=> [Dihydrolipoyllysine-residue succinyltransferase] S-succinyldihydrolipoyllysine + CO2 (R01700, EC 1.2.4.2). Catalysed by multifunctional 2-oxoglutarate metabolism enzyme: kgd.
5) [Dihydrolipoyllysine-residue succinyltransferase] S-succinyldihydrolipoyllysine <=> Succinyl-CoA + Enzyme N6-(dihydrolipoyl)lysine. Succinyl-CoA + Enzyme N6-(dihydrolipoyl)lysine <=> CoA + [Dihydrolipoyllysine-residue succinyltransferase] S-succinyldihydrolipoyllysine (R02570, EC 2.3.1.61). Catalysed by multifunctional 2-oxoglutarate metabolism enzyme: kgd.
6) Enzyme N6-(dihydrolipoyl)lysine <=> Enzyme N6-(lipoyl)lysine. Reaction R07618 (B1s21160_02585), as in step 4 of reaction sequence 2.
7) Succinyl-CoA <=> Succinate. ATP + Succinate + CoA <=> ADP + Orthophosphate + Succinyl-CoA (R00405, EC 6.2.1.5). Catalysed by succinyl-CoA synthetase alpha subunit: B1s21160_00895; succinyl-CoA synthetase beta subunit: B1s21160_00890.
8) Succinate <=> Fumarate. Quinone + Succinate <=> Hydroquinone + Fumarate (R02164, EC 1.3.5.1). Catalysed by succinate dehydrogenase flavoprotein subunit: B1s21160_06065; succinate dehydrogenase iron-sulfur subunit: B1s21160_06060.
9) Fumarate <=> (S)-Malate. (S)-Malate <=> Fumarate + H2O (R01082, EC 4.2.1.2). Catalysed by fumarate hydratase, class I: B1s21160_05200.
10) (S)-Malate <=> Oxaloacetate. (S)-Malate + NAD+ <=> Oxaloacetate + NADH + H+ (R00342, EC 1.1.1.37). Catalysed by malate dehydrogenase: B1s21160_00915.

Compounds on the reference map, across all species:
Pyruvate; Acetyl-CoA; 2-Oxoglutarate; Oxaloacetate; Succinate; Thiamin diphosphate; Phosphoenolpyruvate; Succinyl-CoA; Fumarate; (S)-Malate; Citrate; Isocitrate; cis-Aconitate; 2-(alpha-Hydroxyethyl)thiamine diphosphate; Oxalosuccinate; 3-Carboxy-1-hydroxypropyl-ThPP; Enzyme N6-(lipoyl)lysine; Enzyme N6-(dihydrolipoyl)lysine; [Dihydrolipoyllysine-residue succinyltransferase] S-succinyldihydrolipoyllysine; [Dihydrolipoyllysine-residue acetyltransferase] S-acetyldihydrolipoyllysine

Name of this pathway: Citrate cycle (TCA cycle) - Candidatus Nanopelagicus hibericus
KEGG pathway nhi00020
Class: Metabolism > Carbohydrate metabolism

The citrate cycle (TCA cycle, Krebs cycle) is an important aerobic pathway for the final steps of the oxidation of carbohydrates and fatty acids. The cycle starts with acetyl-CoA, the activated form of acetate, derived from glycolysis and pyruvate oxidation for carbohydrates and from beta oxidation of fatty acids. The two-carbon acetyl group in acetyl-CoA is transferred to the four-carbon compound of oxaloacetate to form the six-carbon compound of citrate. In a series of reactions two carbons in citrate are oxidized to CO2 and the reaction pathway supplies NADH for use in the oxidative phosphorylation and other metabolic processes. The pathway also supplies important precursor metabolites including 2-oxoglutarate. At the end of the cycle the remaining four-carbon part is transformed back to oxaloacetate. According to the genome sequence data, many organisms seem to lack genes for the full cycle, but contain genes for specific segments.

Modules complete in this genome:
- Citrate cycle, first carbon oxidation, oxaloacetate => 2-oxoglutarate (M00010)
- Pyruvate oxidation, pyruvate => acetyl-CoA (M00307)

Related pathways:
- Glycolysis / Gluconeogenesis; Ascorbate and aldarate metabolism; Fatty acid biosynthesis; Fatty acid degradation; Oxidative phosphorylation; Arginine biosynthesis; Alanine, aspartate and glutamate metabolism; Valine, leucine and isoleucine degradation; Tyrosine metabolism; D-Amino acid metabolism; Glyoxylate and dicarboxylate metabolism
